One subsystem of EMBL GEMs Aquimonas voraii DSM 16957, a genome-scale metabolic model of Aquimonas voraii DSM 16957: 3 reactions and 3 genes.
The model file names no subsystems; reactions are grouped by the subsystem or pathway that their identifiers have in BiGG, VMH, KEGG or MetaCyc, so a group may be only a fragment of its pathway.

1. L-cysteine, EC 4.2.1.22
   Hydrogen sulfide + L-Serine → L-Cysteine + H2O  (cytosol)
   Genes: WP_091246028.1

2. Glycine-cleavage complex, EC 1.4.4.2
   Glycine + H+ + Lipoylprotein → CO2 + S Aminomethyldihydrolipoylprotein  (cytosol)
   Genes: WP_091238687.1

3. SER AL, EC 4.3.1.19
   L-Serine → H+ + Pyruvate + Ammonia  (cytosol)
   Genes: WP_091238293.1

Subsystem: Glycine, serine and threonine metabolism